MapMan bin: Protein biosynthesis > organelle machinery > plastidial ribosome > large ribosomal subunit proteome > component psRPL35
Species: Trochodendron aralioides
Database: MapMan bin assignment (PLAZA 5.0)
Identifier: 17.7.2.1.30
Parent bin: Protein biosynthesis > organelle machinery > plastidial ribosome > large ribosomal subunit proteome

Genes assigned to this bin (2):
- TAR383G0166
- TAR626G0939
